LPS O-antigen biosynthesis in Oceanococcus atlanticus

Class: Bacterial outer membrane biogenesis. Proteins placed by automatic annotation (unreviewed entries).

Member: dTDP-4-dehydrorhamnose reductase (EC 1.1.1.133). Genes: ATO7_07180 (A0A1Y1SIZ1)
  dTDP-beta-L-rhamnose + NADP(+) = dTDP-4-dehydro-beta-L-rhamnose + NADPH + H(+) [RHEA:21796]
